Regulon: Vang04g14730 targets
Species: Vigna angularis
Database: PlantRegMap
Method: promoter scan with the factor's binding motif, no further support

Genes with the motif in their promoter (202):
Vang0004ss00240, Vang0005s00310, Vang0010ss02370, Vang0010ss02950, Vang0011ss00040, Vang0011ss00170, Vang0016ss00130, Vang0017s00500, Vang0021ss00170, Vang0021ss00520, Vang0021ss00940, Vang0021ss02730, Vang0021ss02760, Vang0021ss02780, Vang0022ss00660, Vang0022ss01130, Vang0022ss01250, Vang0026ss00130, Vang0030ss00210, Vang0039ss01400, Vang0039ss01410, Vang0039ss01720, Vang0041s00490, Vang0045ss01540, Vang0057ss01510,
Vang0057ss01620, Vang0058ss00910, Vang0062ss00270, Vang0062ss00310, Vang0062ss00340, Vang0063ss00250, Vang0063ss00980, Vang0065ss00130, Vang0076s00340, Vang0076s00480, Vang0082s00040, Vang0082s00320, Vang0109s00260, Vang0109s00480, Vang0121s00090, Vang0126s00030, Vang0145s00250, Vang0145s00540, Vang0156s00190, Vang0159s00610, Vang0162s00070, Vang0175s00060, Vang0189s00130, Vang0198s00360, Vang01g01680,
Vang01g04630, Vang01g04790, Vang01g05910, Vang01g09750, Vang01g10180, Vang01g11470, Vang01g11770, Vang01g12380, Vang01g14270, Vang01g14680, Vang01g15300, Vang01g15440, Vang01g16500, Vang01g16890, Vang01g17320, Vang01g17440, Vang01g17690, Vang01g17850, Vang01g18960, Vang0216s00190, Vang0250s00100, Vang0254s00150, Vang0255s00030, Vang0259s00210, Vang0295s00080,
Vang02g02880, Vang02g04240, Vang02g04250, Vang02g04650, Vang02g07220, Vang02g07530, Vang02g09520, Vang02g10910, Vang02g10950, Vang02g12240, Vang02g12860, Vang02g12870, Vang02g13310, Vang02g13880, Vang02g14790, Vang0300s00150, Vang0333s00180, Vang0361s00160, Vang0363s00060, Vang0367s00050, Vang0370s00260, Vang0378s00030, Vang0387s00130, Vang0394s00010, Vang03g00250,
Vang03g04600, Vang03g07140, Vang03g07490, Vang03g07500, Vang03g09070, Vang03g09650, Vang03g12620, Vang03g13770, Vang03g14310, Vang0407s00070, Vang0411s00070, Vang0412s00070, Vang0452s00040, Vang0453s00160, Vang04g05710, Vang04g08870, Vang04g09370, Vang04g09860, Vang04g11010, Vang04g12820, Vang04g12830, Vang04g16400, Vang04g17840, Vang0502s00040, Vang05g01440,
Vang05g03880, Vang05g06880, Vang05g07140, Vang05g07170, Vang05g07220, Vang0632s00040, Vang0653s00030, Vang0653s00080, Vang0669s00050, Vang0673s00020, Vang06g00260, Vang06g01710, Vang06g04060, Vang06g05150, Vang06g07610, Vang06g07620, Vang06g07650, Vang06g13130, Vang06g13480, Vang06g13730, Vang06g14450, Vang06g15830, Vang06g18580, Vang06g19020, Vang06g21720,
Vang06g22270, Vang06g24880, Vang06g25390, Vang0733s00010, Vang0769s00010, Vang0777s00010, Vang07g01370, Vang07g02010, Vang07g03230, Vang07g03840, Vang07g05590, Vang07g05800, Vang07g06520, Vang07g07670, Vang0841s00030, Vang08g00880, Vang08g02270, Vang08g03240, Vang08g03590, Vang08g03970, Vang08g04330, Vang08g05400, Vang0910s00020, Vang0922s00050, Vang0958s00060,
Vang0998s00040, Vang09g01430, Vang09g02700, Vang09g03150, Vang09g04000, Vang09g05880, Vang09g06160, Vang09g06910, Vang09g07290, Vang09g08510, Vang10g03630, Vang10g05100, Vang10g05300, Vang10g06080, Vang10g06980, Vang10g07040, Vang1104s00010, Vang11g00530, Vang11g05160, Vang11g08620, Vang11g08850, Vang11g09450, Vang11g10820, Vang11g12700, Vang11g13570,
Vang11g18270, Vang1895s00010
